MAPK pathway in congenital thyroid cancer
Organism: Mus musculus. WikiPathways WP4928.
This pathway was inferred from Homo sapiens pathway WP4928.gpml (WP4928_r134862) with a 100.0% conversion rate.
Classified as: thyroid cancer pathway; altered Erk5 MAPK signaling pathway; thyroid gland cancer

The MAPK pathway involved in the progression of different diseases such as diabetes, developmental abnormalities and cancer since it has a essential role in the regulation a wide variety of cellular processes such as proliferation, differentiation and apoptosis. consequently, dysregulation of MAPK pathway leads to the occurrence of the related disease

How the pathway is wired (the order is not curated; it follows the arrows of the diagram):
1. Alk is required for Shc1 (PMID 15982921, 17112607)
2. Alk is required for Garem2 (PMID 15982921, 17112607)
3. Garem2 stimulates (Sos2, Sos1) (PMID 17112607, 25323927)
4. GDP => GTP (requires (Sos2, Sos1); PMID 25323927, 17540168, 17112607, 29610148)
5. Kras stimulates Raf1 (PMID 25907612, 15664191)
6. Kras stimulates Braf (stimulated by Ksr1; PMID 25907612, 15664191, 29433126)
7. (Raf1, Braf) stimulates (Map2k2, Map2k1) (PMID 17112607, 18668205, 25907612)
8. (Map2k2, Map2k1) stimulates Mapk3 (PMID 17112607, 18668205, 25907612)
9. Mapk3 -| Garem2
10. Mapk3 -| Braf (PMID 15664191, 19933846)
11. Mapk3 stimulates Mapk3 [nucleus] (PMID 17112607, 18668205)
12. Mapk3 [nucleus] stimulates (Elk1, Fos, Myc, Jun) (PMID 17112607, 18668205)

Members (16): Ksr1, Map2k2, Elk1, Fos, Myc, Jun, Raf1, Kras, Map2k1, Sos2, Mapk3, Alk, Shc1, Braf, Sos1, Garem2

Compounds: GTP, GDP

Diagram labels: Nucleus; Cytoplasm
Notes on components:
- Kras: RAS protein has three isoforms ( K,N and H RAS). the isoforms differ in ability of activating RAF protein, the isoform which is responsable the most of activating of Raf protein is Kras> also, HRAS has the ability of activating the RAF proteins but less efficiently than KRAS. (PMID: 9727023)
- Mapk3: Also known as ERK
Literature for components:
- Ksr1: PMID 29433126
- Kras: PMID 17540175, 21924373, 3283542, 22589270, 9727023, 11278702, 3283656, 10468914, 12866375, 26878173, 10951588, 16785999, 25323927
- Map2k1: PMID 15781663
- Sos2: PMID 17112607
- Mapk3: PMID 19933846, 15781663
- Alk: PMID 17112607, 15982921, 12114746, 10646883, 11278720
- Shc1: PMID 15982921
- Braf: PMID 25907612, 19933846, 14602780, 12670889, 15781663, 28323937
- Sos1: PMID 17112607
- Garem2: PMID 15982921
References:
- Bos JL et al. (2007) GEFs and GAPs: critical elements in the control of small G proteins. Cell. PMID 17540168
- Santoro M et al. (2000) Gene rearrangement and Chernobyl related thyroid cancers. Br J Cancer. PMID 10646883
- Yan J et al. (1998) Ras isoforms vary in their ability to activate Raf-1 and phosphoinositide 3-kinase. J Biol Chem. PMID 9727023
- Esapa CT et al. (1999) Prevalence of Ras mutations in thyroid neoplasia. Clin Endocrinol (Oxf). PMID 10468914
- Saavedra HI et al. (2000) The RAS oncogene induces genomic instability in thyroid PCCL3 cells via the MAPK pathway. Oncogene. PMID 10951588
- Dougherty MK et al. (2005) Regulation of Raf-1 by direct feedback phosphorylation. Mol Cell. PMID 15664191
- Ritt DA et al. (2010) Impact of feedback phosphorylation and Raf heterodimerization on normal and mutant B-Raf signaling. Mol Cell Biol. PMID 19933846
- Bandaru P et al. (2019) The Interdependent Activation of Son-of-Sevenless and Ras. Cold Spring Harb Perspect Med. PMID 29610148
- Kimura ET et al. (2003) High prevalence of BRAF mutations in thyroid cancer: genetic evidence for constitutive activation of the RET/PTC-RAS-BRAF signaling pathway in papillary thyroid carcinoma. Cancer Res. PMID 12670889
- Lavoie H et al. (2018) MEK drives BRAF activation through allosteric control of KSR proteins. Nature. PMID 29433126
- Nikiforova MN et al. (2003) BRAF mutations in thyroid tumors are restricted to papillary carcinomas and anaplastic or poorly differentiated carcinomas arising from papillary carcinomas. J Clin Endocrinol Metab. PMID 14602780
- Melo M et al. (2017) TERT, BRAF, and NRAS in Primary Thyroid Cancer and Metastatic Disease. J Clin Endocrinol Metab. PMID 28323937
- Bos JL (1988) The ras gene family and human carcinogenesis. Mutat Res. PMID 3283542
- Prior IA et al. (2012) Ras trafficking, localization and compartmentalized signalling. Semin Cell Dev Biol. PMID 21924373
- Mitsutake N et al. (2005) Conditional BRAFV600E expression induces DNA synthesis, apoptosis, dedifferentiation, and chromosomal instability in thyroid PCCL3 cells. Cancer Res. PMID 15781663
- Huleihel M et al. (1986) Characterization of murine A-raf, a new oncogene related to the v-raf oncogene. Mol Cell Biol. PMID 3491291
- Zhu Z et al. (2003) Molecular profile and clinical-pathologic features of the follicular variant of papillary thyroid carcinoma. An unusually high prevalence of ras mutations. Am J Clin Pathol. PMID 12866375
- Stoica GE et al. (2001) Identification of anaplastic lymphoma kinase as a receptor for the growth factor pleiotrophin. J Biol Chem. PMID 11278720
- Vitagliano D et al. (2006) Thyroid targeting of the N-ras(Gln61Lys) oncogene in transgenic mice results in follicular tumors that progress to poorly differentiated carcinomas. Oncogene. PMID 16785999
- Arighi E et al. (2005) RET tyrosine kinase signaling in development and cancer. Cytokine Growth Factor Rev. PMID 15982921
- Rapp UR et al. (1983) Structure and biological activity of v-raf, a unique oncogene transduced by a retrovirus. Proc Natl Acad Sci U S A. PMID 6308607
- Prior IA et al. (2012) A comprehensive survey of Ras mutations in cancer. Cancer Res. PMID 22589270
- Lavoie H et al. (2015) Regulation of RAF protein kinases in ERK signalling. Nat Rev Mol Cell Biol. PMID 25907612
- Shaul YD et al. (2007) The MEK/ERK cascade: from signaling specificity to diverse functions. Biochim Biophys Acta. PMID 17112607
- Suárez HG et al. (1988) Detection of activated ras oncogenes in human thyroid carcinomas. Oncogene. PMID 3283656
- Landa I et al. (2016) Genomic and transcriptomic hallmarks of poorly differentiated and anaplastic thyroid cancers. J Clin Invest. PMID 26878173
- Ikawa S et al. (1988) B-raf, a new member of the raf family, is activated by DNA rearrangement. Mol Cell Biol. PMID 3043188
- Cox AD et al. (2014) Drugging the undruggable RAS: Mission possible? Nat Rev Drug Discov. PMID 25323927
- Walsh AB et al. (2001) Differential activation of the Rac pathway by Ha-Ras and K-Ras. J Biol Chem. PMID 11278702
- Gupta S et al. (2007) Binding of ras to phosphoinositide 3-kinase p110alpha is required for ras-driven tumorigenesis in mice. Cell. PMID 17540175
- Krishna M et al. (2008) The complexity of mitogen-activated protein kinases (MAPKs) made simple. Cell Mol Life Sci. PMID 18668205
- Nikiforov YE (2002) RET/PTC rearrangement in thyroid tumors. Endocr Pathol. PMID 12114746